Organism: Lates calcarifer. Proteins placed by automatic annotation (unreviewed entries).

Member: phosphatidate phosphatase (EC 3.1.3.4); diacylglycerol diphosphate phosphatase (EC 3.6.1.75); 2-lysophosphatidate phosphatase (EC 3.1.3.106). Genes: ENSLCAG00010005373.1 (A0A4W6CD15)
  a 1,2-diacyl-sn-glycero-3-phosphate + H2O = a 1,2-diacyl-sn-glycerol + phosphate [RHEA:27429]
  sphing-4-enine 1-phosphate + H2O = sphing-4-enine + phosphate [RHEA:27518]
  an N-acylsphing-4-enine 1-phosphate + H2O = an N-acylsphing-4-enine + phosphate [RHEA:33743]
  1,2-dihexadecanoyl-sn-glycero-3-phosphate + H2O = 1,2-dihexadecanoyl-sn-glycerol + phosphate [RHEA:43236]
  (9Z)-octadecenoyl-sn-glycero-3-phosphate + H2O = (9Z-octadecenoyl)-glycerol + phosphate [RHEA:50884]
  N-(octanoyl)-sphing-4-enine-1-phosphate + H2O = N-octanoylsphing-4-enine + phosphate [RHEA:62040]
  a monoacyl-sn-glycero-3-phosphate + H2O = a monoacylglycerol + phosphate [RHEA:46736]
  1,2-di-(9Z-octadecenoyl)-sn-glycero-3-phosphate + H2O = 1,2-di-(9Z-octadecenoyl)-sn-glycerol + phosphate [RHEA:43244]
  N-(9Z-octadecenoyl)-ethanolamine phosphate + H2O = N-(9Z-octadecenoyl) ethanolamine + phosphate [RHEA:62160]
  a 1,2-diacyl-sn-glycerol 3-diphosphate + H2O = a 1,2-diacyl-sn-glycero-3-phosphate + phosphate + H(+) [RHEA:27449]
  1-(9Z-octadecenoyl)-sn-glycero-3-phosphate + H2O = 1-(9Z-octadecenoyl)-sn-glycerol + phosphate [RHEA:39835]
  a 1-acyl-sn-glycero-3-phosphate + H2O = a 1-acyl-sn-glycerol + phosphate [RHEA:33155]
  1-hexadecanoyl-2-(9Z-octadecenoyl)-sn-glycero-3-phosphate + H2O = 1-hexadecanoyl-2-(9Z-octadecenoyl)-sn-glycerol + phosphate [RHEA:41255]
Member: phosphatidate phosphatase (EC 3.1.3.4); diacylglycerol diphosphate phosphatase (EC 3.6.1.75); 2-lysophosphatidate phosphatase (EC 3.1.3.106). Genes: ENSLCAG00010005373.1 (A0A4W6CD32)
  a 1,2-diacyl-sn-glycero-3-phosphate + H2O = a 1,2-diacyl-sn-glycerol + phosphate [RHEA:27429]
  1,2-dihexadecanoyl-sn-glycero-3-phosphate + H2O = 1,2-dihexadecanoyl-sn-glycerol + phosphate [RHEA:43236]
  a monoacyl-sn-glycero-3-phosphate + H2O = a monoacylglycerol + phosphate [RHEA:46736]
  1,2-di-(9Z-octadecenoyl)-sn-glycero-3-phosphate + H2O = 1,2-di-(9Z-octadecenoyl)-sn-glycerol + phosphate [RHEA:43244]
  sphing-4-enine 1-phosphate + H2O = sphing-4-enine + phosphate [RHEA:27518]
  an N-acylsphing-4-enine 1-phosphate + H2O = an N-acylsphing-4-enine + phosphate [RHEA:33743]
  N-(9Z-octadecenoyl)-ethanolamine phosphate + H2O = N-(9Z-octadecenoyl) ethanolamine + phosphate [RHEA:62160]
  N-(octanoyl)-sphing-4-enine-1-phosphate + H2O = N-octanoylsphing-4-enine + phosphate [RHEA:62040]
  (9Z)-octadecenoyl-sn-glycero-3-phosphate + H2O = (9Z-octadecenoyl)-glycerol + phosphate [RHEA:50884]
  1-(9Z-octadecenoyl)-sn-glycero-3-phosphate + H2O = 1-(9Z-octadecenoyl)-sn-glycerol + phosphate [RHEA:39835]
  a 1,2-diacyl-sn-glycerol 3-diphosphate + H2O = a 1,2-diacyl-sn-glycero-3-phosphate + phosphate + H(+) [RHEA:27449]
  a 1-acyl-sn-glycero-3-phosphate + H2O = a 1-acyl-sn-glycerol + phosphate [RHEA:33155]
  1-hexadecanoyl-2-(9Z-octadecenoyl)-sn-glycero-3-phosphate + H2O = 1-hexadecanoyl-2-(9Z-octadecenoyl)-sn-glycerol + phosphate [RHEA:41255]
Member: phosphatidate phosphatase (EC 3.1.3.4); diacylglycerol diphosphate phosphatase (EC 3.6.1.75); 2-lysophosphatidate phosphatase (EC 3.1.3.106). Genes: ENSLCAG00010005373.1 (A0A4W6CHP6)
  a 1,2-diacyl-sn-glycero-3-phosphate + H2O = a 1,2-diacyl-sn-glycerol + phosphate [RHEA:27429]
  1,2-dihexadecanoyl-sn-glycero-3-phosphate + H2O = 1,2-dihexadecanoyl-sn-glycerol + phosphate [RHEA:43236]
  N-(9Z-octadecenoyl)-ethanolamine phosphate + H2O = N-(9Z-octadecenoyl) ethanolamine + phosphate [RHEA:62160]
  an N-acylsphing-4-enine 1-phosphate + H2O = an N-acylsphing-4-enine + phosphate [RHEA:33743]
  N-(octanoyl)-sphing-4-enine-1-phosphate + H2O = N-octanoylsphing-4-enine + phosphate [RHEA:62040]
  a monoacyl-sn-glycero-3-phosphate + H2O = a monoacylglycerol + phosphate [RHEA:46736]
  1,2-di-(9Z-octadecenoyl)-sn-glycero-3-phosphate + H2O = 1,2-di-(9Z-octadecenoyl)-sn-glycerol + phosphate [RHEA:43244]
  (9Z)-octadecenoyl-sn-glycero-3-phosphate + H2O = (9Z-octadecenoyl)-glycerol + phosphate [RHEA:50884]
  sphing-4-enine 1-phosphate + H2O = sphing-4-enine + phosphate [RHEA:27518]
  a 1,2-diacyl-sn-glycerol 3-diphosphate + H2O = a 1,2-diacyl-sn-glycero-3-phosphate + phosphate + H(+) [RHEA:27449]
  1-(9Z-octadecenoyl)-sn-glycero-3-phosphate + H2O = 1-(9Z-octadecenoyl)-sn-glycerol + phosphate [RHEA:39835]
  1-hexadecanoyl-2-(9Z-octadecenoyl)-sn-glycero-3-phosphate + H2O = 1-hexadecanoyl-2-(9Z-octadecenoyl)-sn-glycerol + phosphate [RHEA:41255]
  a 1-acyl-sn-glycero-3-phosphate + H2O = a 1-acyl-sn-glycerol + phosphate [RHEA:33155]
Member: phosphatidate phosphatase (EC 3.1.3.4); diacylglycerol diphosphate phosphatase (EC 3.6.1.75); 2-lysophosphatidate phosphatase (EC 3.1.3.106). Genes: ENSLCAG00010005373.1 (A0A4W6CJ47)
  a 1,2-diacyl-sn-glycero-3-phosphate + H2O = a 1,2-diacyl-sn-glycerol + phosphate [RHEA:27429]
  1,2-di-(9Z-octadecenoyl)-sn-glycero-3-phosphate + H2O = 1,2-di-(9Z-octadecenoyl)-sn-glycerol + phosphate [RHEA:43244]
  an N-acylsphing-4-enine 1-phosphate + H2O = an N-acylsphing-4-enine + phosphate [RHEA:33743]
  (9Z)-octadecenoyl-sn-glycero-3-phosphate + H2O = (9Z-octadecenoyl)-glycerol + phosphate [RHEA:50884]
  a monoacyl-sn-glycero-3-phosphate + H2O = a monoacylglycerol + phosphate [RHEA:46736]
  sphing-4-enine 1-phosphate + H2O = sphing-4-enine + phosphate [RHEA:27518]
  N-(9Z-octadecenoyl)-ethanolamine phosphate + H2O = N-(9Z-octadecenoyl) ethanolamine + phosphate [RHEA:62160]
  N-(octanoyl)-sphing-4-enine-1-phosphate + H2O = N-octanoylsphing-4-enine + phosphate [RHEA:62040]
  1,2-dihexadecanoyl-sn-glycero-3-phosphate + H2O = 1,2-dihexadecanoyl-sn-glycerol + phosphate [RHEA:43236]
  a 1,2-diacyl-sn-glycerol 3-diphosphate + H2O = a 1,2-diacyl-sn-glycero-3-phosphate + phosphate + H(+) [RHEA:27449]
  1-(9Z-octadecenoyl)-sn-glycero-3-phosphate + H2O = 1-(9Z-octadecenoyl)-sn-glycerol + phosphate [RHEA:39835]
  a 1-acyl-sn-glycero-3-phosphate + H2O = a 1-acyl-sn-glycerol + phosphate [RHEA:33155]
  1-hexadecanoyl-2-(9Z-octadecenoyl)-sn-glycero-3-phosphate + H2O = 1-hexadecanoyl-2-(9Z-octadecenoyl)-sn-glycerol + phosphate [RHEA:41255]
Member: phosphatidate phosphatase (EC 3.1.3.4); diacylglycerol diphosphate phosphatase (EC 3.6.1.75); 2-lysophosphatidate phosphatase (EC 3.1.3.106). Genes: PLPP1 (A0A4W6C9A5)
  a 1,2-diacyl-sn-glycero-3-phosphate + H2O = a 1,2-diacyl-sn-glycerol + phosphate [RHEA:27429]
  1,2-di-(9Z-octadecenoyl)-sn-glycero-3-phosphate + H2O = 1,2-di-(9Z-octadecenoyl)-sn-glycerol + phosphate [RHEA:43244]
  1,2-dihexadecanoyl-sn-glycero-3-phosphate + H2O = 1,2-dihexadecanoyl-sn-glycerol + phosphate [RHEA:43236]
  (9Z)-octadecenoyl-sn-glycero-3-phosphate + H2O = (9Z-octadecenoyl)-glycerol + phosphate [RHEA:50884]
  a monoacyl-sn-glycero-3-phosphate + H2O = a monoacylglycerol + phosphate [RHEA:46736]
  N-(9Z-octadecenoyl)-ethanolamine phosphate + H2O = N-(9Z-octadecenoyl) ethanolamine + phosphate [RHEA:62160]
  an N-acylsphing-4-enine 1-phosphate + H2O = an N-acylsphing-4-enine + phosphate [RHEA:33743]
  sphing-4-enine 1-phosphate + H2O = sphing-4-enine + phosphate [RHEA:27518]
  N-(octanoyl)-sphing-4-enine-1-phosphate + H2O = N-octanoylsphing-4-enine + phosphate [RHEA:62040]
  a 1,2-diacyl-sn-glycerol 3-diphosphate + H2O = a 1,2-diacyl-sn-glycero-3-phosphate + phosphate + H(+) [RHEA:27449]
  1-(9Z-octadecenoyl)-sn-glycero-3-phosphate + H2O = 1-(9Z-octadecenoyl)-sn-glycerol + phosphate [RHEA:39835]
  a 1-acyl-sn-glycero-3-phosphate + H2O = a 1-acyl-sn-glycerol + phosphate [RHEA:33155]
  1-hexadecanoyl-2-(9Z-octadecenoyl)-sn-glycero-3-phosphate + H2O = 1-hexadecanoyl-2-(9Z-octadecenoyl)-sn-glycerol + phosphate [RHEA:41255]
Member: phosphatidate phosphatase (EC 3.1.3.4); diacylglycerol diphosphate phosphatase (EC 3.6.1.75); 2-lysophosphatidate phosphatase (EC 3.1.3.106). Genes: ENSLCAG00010005373.1 (A0A4W6CHM3)
  a 1,2-diacyl-sn-glycero-3-phosphate + H2O = a 1,2-diacyl-sn-glycerol + phosphate [RHEA:27429]
  1,2-di-(9Z-octadecenoyl)-sn-glycero-3-phosphate + H2O = 1,2-di-(9Z-octadecenoyl)-sn-glycerol + phosphate [RHEA:43244]
  N-(9Z-octadecenoyl)-ethanolamine phosphate + H2O = N-(9Z-octadecenoyl) ethanolamine + phosphate [RHEA:62160]
  1,2-dihexadecanoyl-sn-glycero-3-phosphate + H2O = 1,2-dihexadecanoyl-sn-glycerol + phosphate [RHEA:43236]
  an N-acylsphing-4-enine 1-phosphate + H2O = an N-acylsphing-4-enine + phosphate [RHEA:33743]
  a monoacyl-sn-glycero-3-phosphate + H2O = a monoacylglycerol + phosphate [RHEA:46736]
  sphing-4-enine 1-phosphate + H2O = sphing-4-enine + phosphate [RHEA:27518]
  (9Z)-octadecenoyl-sn-glycero-3-phosphate + H2O = (9Z-octadecenoyl)-glycerol + phosphate [RHEA:50884]
  N-(octanoyl)-sphing-4-enine-1-phosphate + H2O = N-octanoylsphing-4-enine + phosphate [RHEA:62040]
  1-(9Z-octadecenoyl)-sn-glycero-3-phosphate + H2O = 1-(9Z-octadecenoyl)-sn-glycerol + phosphate [RHEA:39835]
  a 1,2-diacyl-sn-glycerol 3-diphosphate + H2O = a 1,2-diacyl-sn-glycero-3-phosphate + phosphate + H(+) [RHEA:27449]
  a 1-acyl-sn-glycero-3-phosphate + H2O = a 1-acyl-sn-glycerol + phosphate [RHEA:33155]
  1-hexadecanoyl-2-(9Z-octadecenoyl)-sn-glycero-3-phosphate + H2O = 1-hexadecanoyl-2-(9Z-octadecenoyl)-sn-glycerol + phosphate [RHEA:41255]
Member: phosphatidate phosphatase (EC 3.1.3.4); diacylglycerol diphosphate phosphatase (EC 3.6.1.75); 2-lysophosphatidate phosphatase (EC 3.1.3.106). Genes: ENSLCAG00010005373.1 (A0A4W6CHY9)
  a 1,2-diacyl-sn-glycero-3-phosphate + H2O = a 1,2-diacyl-sn-glycerol + phosphate [RHEA:27429]
  a monoacyl-sn-glycero-3-phosphate + H2O = a monoacylglycerol + phosphate [RHEA:46736]
  1,2-dihexadecanoyl-sn-glycero-3-phosphate + H2O = 1,2-dihexadecanoyl-sn-glycerol + phosphate [RHEA:43236]
  N-(9Z-octadecenoyl)-ethanolamine phosphate + H2O = N-(9Z-octadecenoyl) ethanolamine + phosphate [RHEA:62160]
  1,2-di-(9Z-octadecenoyl)-sn-glycero-3-phosphate + H2O = 1,2-di-(9Z-octadecenoyl)-sn-glycerol + phosphate [RHEA:43244]
  an N-acylsphing-4-enine 1-phosphate + H2O = an N-acylsphing-4-enine + phosphate [RHEA:33743]
  sphing-4-enine 1-phosphate + H2O = sphing-4-enine + phosphate [RHEA:27518]
  N-(octanoyl)-sphing-4-enine-1-phosphate + H2O = N-octanoylsphing-4-enine + phosphate [RHEA:62040]
  (9Z)-octadecenoyl-sn-glycero-3-phosphate + H2O = (9Z-octadecenoyl)-glycerol + phosphate [RHEA:50884]
  1-(9Z-octadecenoyl)-sn-glycero-3-phosphate + H2O = 1-(9Z-octadecenoyl)-sn-glycerol + phosphate [RHEA:39835]
  a 1,2-diacyl-sn-glycerol 3-diphosphate + H2O = a 1,2-diacyl-sn-glycero-3-phosphate + phosphate + H(+) [RHEA:27449]
  1-hexadecanoyl-2-(9Z-octadecenoyl)-sn-glycero-3-phosphate + H2O = 1-hexadecanoyl-2-(9Z-octadecenoyl)-sn-glycerol + phosphate [RHEA:41255]
  a 1-acyl-sn-glycero-3-phosphate + H2O = a 1-acyl-sn-glycerol + phosphate [RHEA:33155]
Member: phosphatidate phosphatase (EC 3.1.3.4); diacylglycerol diphosphate phosphatase (EC 3.6.1.75); 2-lysophosphatidate phosphatase (EC 3.1.3.106). Genes: ENSLCAG00010005373.1 (A0A4W6CBS2)
  a 1,2-diacyl-sn-glycero-3-phosphate + H2O = a 1,2-diacyl-sn-glycerol + phosphate [RHEA:27429]
  (9Z)-octadecenoyl-sn-glycero-3-phosphate + H2O = (9Z-octadecenoyl)-glycerol + phosphate [RHEA:50884]
  sphing-4-enine 1-phosphate + H2O = sphing-4-enine + phosphate [RHEA:27518]
  N-(octanoyl)-sphing-4-enine-1-phosphate + H2O = N-octanoylsphing-4-enine + phosphate [RHEA:62040]
  1,2-di-(9Z-octadecenoyl)-sn-glycero-3-phosphate + H2O = 1,2-di-(9Z-octadecenoyl)-sn-glycerol + phosphate [RHEA:43244]
  N-(9Z-octadecenoyl)-ethanolamine phosphate + H2O = N-(9Z-octadecenoyl) ethanolamine + phosphate [RHEA:62160]
  an N-acylsphing-4-enine 1-phosphate + H2O = an N-acylsphing-4-enine + phosphate [RHEA:33743]
  1,2-dihexadecanoyl-sn-glycero-3-phosphate + H2O = 1,2-dihexadecanoyl-sn-glycerol + phosphate [RHEA:43236]
  a monoacyl-sn-glycero-3-phosphate + H2O = a monoacylglycerol + phosphate [RHEA:46736]
  a 1,2-diacyl-sn-glycerol 3-diphosphate + H2O = a 1,2-diacyl-sn-glycero-3-phosphate + phosphate + H(+) [RHEA:27449]
  1-(9Z-octadecenoyl)-sn-glycero-3-phosphate + H2O = 1-(9Z-octadecenoyl)-sn-glycerol + phosphate [RHEA:39835]
  1-hexadecanoyl-2-(9Z-octadecenoyl)-sn-glycero-3-phosphate + H2O = 1-hexadecanoyl-2-(9Z-octadecenoyl)-sn-glycerol + phosphate [RHEA:41255]
  a 1-acyl-sn-glycero-3-phosphate + H2O = a 1-acyl-sn-glycerol + phosphate [RHEA:33155]
Member: phosphatidate phosphatase (EC 3.1.3.4); diacylglycerol diphosphate phosphatase (EC 3.6.1.75); 2-lysophosphatidate phosphatase (EC 3.1.3.106). Genes: PLPP1 (A0A4W6C3S0)
  a 1,2-diacyl-sn-glycero-3-phosphate + H2O = a 1,2-diacyl-sn-glycerol + phosphate [RHEA:27429]
  N-(octanoyl)-sphing-4-enine-1-phosphate + H2O = N-octanoylsphing-4-enine + phosphate [RHEA:62040]
  sphing-4-enine 1-phosphate + H2O = sphing-4-enine + phosphate [RHEA:27518]
  1,2-dihexadecanoyl-sn-glycero-3-phosphate + H2O = 1,2-dihexadecanoyl-sn-glycerol + phosphate [RHEA:43236]
  1,2-di-(9Z-octadecenoyl)-sn-glycero-3-phosphate + H2O = 1,2-di-(9Z-octadecenoyl)-sn-glycerol + phosphate [RHEA:43244]
  a monoacyl-sn-glycero-3-phosphate + H2O = a monoacylglycerol + phosphate [RHEA:46736]
  an N-acylsphing-4-enine 1-phosphate + H2O = an N-acylsphing-4-enine + phosphate [RHEA:33743]
  N-(9Z-octadecenoyl)-ethanolamine phosphate + H2O = N-(9Z-octadecenoyl) ethanolamine + phosphate [RHEA:62160]
  (9Z)-octadecenoyl-sn-glycero-3-phosphate + H2O = (9Z-octadecenoyl)-glycerol + phosphate [RHEA:50884]
  1-(9Z-octadecenoyl)-sn-glycero-3-phosphate + H2O = 1-(9Z-octadecenoyl)-sn-glycerol + phosphate [RHEA:39835]
  a 1,2-diacyl-sn-glycerol 3-diphosphate + H2O = a 1,2-diacyl-sn-glycero-3-phosphate + phosphate + H(+) [RHEA:27449]
  a 1-acyl-sn-glycero-3-phosphate + H2O = a 1-acyl-sn-glycerol + phosphate [RHEA:33155]
  1-hexadecanoyl-2-(9Z-octadecenoyl)-sn-glycero-3-phosphate + H2O = 1-hexadecanoyl-2-(9Z-octadecenoyl)-sn-glycerol + phosphate [RHEA:41255]
Member: phosphatidate phosphatase (EC 3.1.3.4); diacylglycerol diphosphate phosphatase (EC 3.6.1.75); 2-lysophosphatidate phosphatase (EC 3.1.3.106). Genes: ENSLCAG00010005373.1 (A0A4W6CD21)
  a 1,2-diacyl-sn-glycero-3-phosphate + H2O = a 1,2-diacyl-sn-glycerol + phosphate [RHEA:27429]
  N-(octanoyl)-sphing-4-enine-1-phosphate + H2O = N-octanoylsphing-4-enine + phosphate [RHEA:62040]
  1,2-di-(9Z-octadecenoyl)-sn-glycero-3-phosphate + H2O = 1,2-di-(9Z-octadecenoyl)-sn-glycerol + phosphate [RHEA:43244]
  sphing-4-enine 1-phosphate + H2O = sphing-4-enine + phosphate [RHEA:27518]
  (9Z)-octadecenoyl-sn-glycero-3-phosphate + H2O = (9Z-octadecenoyl)-glycerol + phosphate [RHEA:50884]
  N-(9Z-octadecenoyl)-ethanolamine phosphate + H2O = N-(9Z-octadecenoyl) ethanolamine + phosphate [RHEA:62160]
  a monoacyl-sn-glycero-3-phosphate + H2O = a monoacylglycerol + phosphate [RHEA:46736]
  an N-acylsphing-4-enine 1-phosphate + H2O = an N-acylsphing-4-enine + phosphate [RHEA:33743]
  1,2-dihexadecanoyl-sn-glycero-3-phosphate + H2O = 1,2-dihexadecanoyl-sn-glycerol + phosphate [RHEA:43236]
  1-(9Z-octadecenoyl)-sn-glycero-3-phosphate + H2O = 1-(9Z-octadecenoyl)-sn-glycerol + phosphate [RHEA:39835]
  a 1,2-diacyl-sn-glycerol 3-diphosphate + H2O = a 1,2-diacyl-sn-glycero-3-phosphate + phosphate + H(+) [RHEA:27449]
  a 1-acyl-sn-glycero-3-phosphate + H2O = a 1-acyl-sn-glycerol + phosphate [RHEA:33155]
  1-hexadecanoyl-2-(9Z-octadecenoyl)-sn-glycero-3-phosphate + H2O = 1-hexadecanoyl-2-(9Z-octadecenoyl)-sn-glycerol + phosphate [RHEA:41255]
Member: phosphatidate phosphatase (EC 3.1.3.4); diacylglycerol diphosphate phosphatase (EC 3.6.1.75); 2-lysophosphatidate phosphatase (EC 3.1.3.106). Genes: ENSLCAG00010005373.1 (A0A4W6CJ90)
  a 1,2-diacyl-sn-glycero-3-phosphate + H2O = a 1,2-diacyl-sn-glycerol + phosphate [RHEA:27429]
  N-(9Z-octadecenoyl)-ethanolamine phosphate + H2O = N-(9Z-octadecenoyl) ethanolamine + phosphate [RHEA:62160]
  sphing-4-enine 1-phosphate + H2O = sphing-4-enine + phosphate [RHEA:27518]
  an N-acylsphing-4-enine 1-phosphate + H2O = an N-acylsphing-4-enine + phosphate [RHEA:33743]
  (9Z)-octadecenoyl-sn-glycero-3-phosphate + H2O = (9Z-octadecenoyl)-glycerol + phosphate [RHEA:50884]
  1,2-dihexadecanoyl-sn-glycero-3-phosphate + H2O = 1,2-dihexadecanoyl-sn-glycerol + phosphate [RHEA:43236]
  a monoacyl-sn-glycero-3-phosphate + H2O = a monoacylglycerol + phosphate [RHEA:46736]
  1,2-di-(9Z-octadecenoyl)-sn-glycero-3-phosphate + H2O = 1,2-di-(9Z-octadecenoyl)-sn-glycerol + phosphate [RHEA:43244]
  N-(octanoyl)-sphing-4-enine-1-phosphate + H2O = N-octanoylsphing-4-enine + phosphate [RHEA:62040]
  1-(9Z-octadecenoyl)-sn-glycero-3-phosphate + H2O = 1-(9Z-octadecenoyl)-sn-glycerol + phosphate [RHEA:39835]
  a 1,2-diacyl-sn-glycerol 3-diphosphate + H2O = a 1,2-diacyl-sn-glycero-3-phosphate + phosphate + H(+) [RHEA:27449]
  1-hexadecanoyl-2-(9Z-octadecenoyl)-sn-glycero-3-phosphate + H2O = 1-hexadecanoyl-2-(9Z-octadecenoyl)-sn-glycerol + phosphate [RHEA:41255]
  a 1-acyl-sn-glycero-3-phosphate + H2O = a 1-acyl-sn-glycerol + phosphate [RHEA:33155]
Member: phosphatidate phosphatase (EC 3.1.3.4); diacylglycerol diphosphate phosphatase (EC 3.6.1.75); 2-lysophosphatidate phosphatase (EC 3.1.3.106). Genes: ENSLCAG00010005373.1 (A0A4W6CBK5)
  a 1,2-diacyl-sn-glycero-3-phosphate + H2O = a 1,2-diacyl-sn-glycerol + phosphate [RHEA:27429]
  N-(9Z-octadecenoyl)-ethanolamine phosphate + H2O = N-(9Z-octadecenoyl) ethanolamine + phosphate [RHEA:62160]
  1,2-dihexadecanoyl-sn-glycero-3-phosphate + H2O = 1,2-dihexadecanoyl-sn-glycerol + phosphate [RHEA:43236]
  a monoacyl-sn-glycero-3-phosphate + H2O = a monoacylglycerol + phosphate [RHEA:46736]
  1,2-di-(9Z-octadecenoyl)-sn-glycero-3-phosphate + H2O = 1,2-di-(9Z-octadecenoyl)-sn-glycerol + phosphate [RHEA:43244]
  (9Z)-octadecenoyl-sn-glycero-3-phosphate + H2O = (9Z-octadecenoyl)-glycerol + phosphate [RHEA:50884]
  sphing-4-enine 1-phosphate + H2O = sphing-4-enine + phosphate [RHEA:27518]
  N-(octanoyl)-sphing-4-enine-1-phosphate + H2O = N-octanoylsphing-4-enine + phosphate [RHEA:62040]
  an N-acylsphing-4-enine 1-phosphate + H2O = an N-acylsphing-4-enine + phosphate [RHEA:33743]
  a 1,2-diacyl-sn-glycerol 3-diphosphate + H2O = a 1,2-diacyl-sn-glycero-3-phosphate + phosphate + H(+) [RHEA:27449]
  1-(9Z-octadecenoyl)-sn-glycero-3-phosphate + H2O = 1-(9Z-octadecenoyl)-sn-glycerol + phosphate [RHEA:39835]
  1-hexadecanoyl-2-(9Z-octadecenoyl)-sn-glycero-3-phosphate + H2O = 1-hexadecanoyl-2-(9Z-octadecenoyl)-sn-glycerol + phosphate [RHEA:41255]
  a 1-acyl-sn-glycero-3-phosphate + H2O = a 1-acyl-sn-glycerol + phosphate [RHEA:33155]
Other members. Genes: PLPP5 (A0A4W6C125), LPCAT2 (A0A4W6EE77), LPCAT1 (A0A4W6EP83), PLPP4 (A0A4W6FDP9)

Pathway: phospholipid metabolism (lipid metabolism) in Lates calcarifer.
